MapMan bin: Cell division > cell cycle organisation > chromatin condensation > condensin I/II complex > condensin-I-specific components > regulatory Kleisin component CAP-H
Species: Spirodela polyrhiza
Database: MapMan bin assignment (MapMan store resource 545)
Identifier: 13.2.2.1.3.3
Parent bin: Cell division > cell cycle organisation > chromatin condensation > condensin I/II complex > condensin-I-specific components

Genes assigned to this bin (1):
- spipo8g0068900
